# Tyrosine metabolism - Pseudomonas defluvii
KEGG pathway pdeu00350
Organism: Pseudomonas defluvii (Prokaryotes > Bacteria > other Gammaproteobacteria > Pseudomonas)
Derived from the reference map by orthology, which does not show that the pathway is active here.
Only part of this genome's gene assignments is listed here.
Class: Metabolism > Amino acid metabolism

## Tyrosine degradation, tyrosine => homogentisate (module M00044, partly present)
1. L-Tyrosine <=> 3-(4-Hydroxyphenyl)pyruvate. L-Tyrosine + 2-Oxoglutarate <=> 3-(4-Hydroxyphenyl)pyruvate + L-Glutamate (R00734, EC 2.6.1.57, 2.6.1.9). Catalysed by histidinol-phosphate aminotransferase: hisC (QEP73_09895); aromatic-amino-acid transaminase: QEP73_15820, QEP73_21830.
2. 3-(4-Hydroxyphenyl)pyruvate => Homogentisate. Reaction R02521.
3. Homogentisate => 4-Maleylacetoacetate. Homogentisate + Oxygen <=> 4-Maleylacetoacetate (R02519, EC 1.13.11.5). Catalysed by homogentisate 1,2-dioxygenase: hmgA (QEP73_00870).
4. 4-Maleylacetoacetate <=> 4-Fumarylacetoacetate (R03181, EC 5.2.1.2). Catalysed by maleylacetoacetate isomerase: maiA (QEP73_00860).
5. 4-Fumarylacetoacetate => Acetoacetate + Fumarate. Acetoacetate + Fumarate <=> 4-Fumarylacetoacetate + H2O (R01364, EC 3.7.1.2). Catalysed by fumarylacetoacetase: fahA (QEP73_00865).

## Further reactions
* 3,4-Dihydroxyphenylacetate <=> 2-Hydroxy-5-carboxymethylmuconate semialdehyde. 3,4-Dihydroxyphenylacetate + Oxygen <=> 2-Hydroxy-5-carboxymethylmuconate semialdehyde (R03303, EC 1.13.11.15). Catalysed by 3,4-dihydroxyphenylacetate 2,3-dioxygenase: hpaD (QEP73_15670).
* 2-Hydroxy-5-carboxymethylmuconate semialdehyde <=> 5-Carboxymethyl-2-hydroxymuconate. 2-Hydroxy-5-carboxymethylmuconate semialdehyde + NAD+ + H2O <=> 5-Carboxymethyl-2-hydroxymuconate + NADH + H+ (R04418, EC 1.2.1.60). Catalysed by 5-carboxymethyl-2-hydroxymuconic-semialdehyde dehydrogenase: hpaE (QEP73_15675).
* 4-Hydroxyphenylacetaldehyde => 4-Hydroxyphenylethanol. 4-Hydroxyphenylethanol + NAD+ <=> 4-Hydroxyphenylacetaldehyde + NADH + H+ (R04304, EC 1.1.1.90). Catalysed by aryl-alcohol dehydrogenase: QEP73_17355.
* 2-Hydroxyhepta-2,4-dienedioate => 2,4-Dihydroxyhept-2-enedioate. 2-Hydroxyhepta-2,4-dienedioate + H2O <=> 2,4-Dihydroxyhept-2-enedioate (R06897, EC 4.2.1.-). Catalysed by 2-oxo-hept-3-ene-1,7-dioate hydratase: hpaH (QEP73_15655).
* 2,4-Dihydroxyhept-2-enedioate => Succinate semialdehyde. Succinate semialdehyde + Pyruvate <=> 2,4-Dihydroxyhept-2-enedioate (R01647, EC 4.1.2.52). Catalysed by 4-hydroxy-2-oxoheptanedioate aldolase: hpaI (QEP73_15650).
* 2-Oxohept-3-enedioate => 2,4-Dihydroxyhept-2-enedioate. 2-Oxohept-3-enedioate + H2O <=> 2,4-Dihydroxyhept-2-enedioate (R04132, EC 4.2.1.-). Catalysed by 2-oxo-hept-3-ene-1,7-dioate hydratase: hpaH.
